Riboflavin biosynthesis in Diplodia corticola

Class: Cofactor biosynthesis. Proteins placed by automatic annotation (unreviewed entries).

Sub-pathway: 2-hydroxy-3-oxobutyl phosphate from D-ribulose 5-phosphate
Step 1 of 1: 3,4-dihydroxy-2-butanone-4-phosphate synthase (EC 4.1.99.12). Genes: BKCO1_1000116 (A0A1J9SLD5)
  D-ribulose 5-phosphate = (2S)-2-hydroxy-3-oxobutyl phosphate + formate + H(+) [RHEA:18457]

Sub-pathway: riboflavin from 2-hydroxy-3-oxobutyl phosphate and 5-amino-6-(D-ribitylamino)uracil
Step 1 of 2: 6,7-dimethyl-8-ribityllumazine synthase (EC 2.5.1.78). Genes: BKCO1_3600038 (A0A1J9RZ40)
  (2S)-2-hydroxy-3-oxobutyl phosphate + 5-amino-6-(D-ribitylamino)uracil = 6,7-dimethyl-8-(1-D-ribityl)lumazine + phosphate + 2 H2O + H(+) [RHEA:26152]
